A KEGG organism pathway
Organism: Zymobacter palmae (Prokaryotes > Bacteria > other Gammaproteobacteria > Zymobacter)
Derived from the reference map by orthology, which does not show that the pathway is active here.

Reactions
  Digalactosylceramide => Galactosylceramide. Digalactosylceramide + H2O <=> Galactosylceramide + D-Galactose (R04019, EC 3.2.1.22). Catalysed by alpha-galactosidase: ZBT109_1604, ZBT109_2521.
  alpha-D-Galactosyl-(1->4)-beta-D-galactosyl-(1->4)-beta-D-glucosyl-(1<->1)-ceramide => Lactosylceramide. alpha-D-Galactosyl-(1->4)-beta-D-galactosyl-(1->4)-beta-D-glucosyl-(1<->1)-ceramide + H2O <=> D-Galactose + Lactosylceramide (R03618, EC 3.2.1.22). Catalysed by alpha-galactosidase: ZBT109_1604, ZBT109_2521.

Name of this pathway: Sphingolipid metabolism - Zymobacter palmae
KEGG pathway zpl00600
Class: Metabolism > Lipid metabolism
